DNA replication in Drosophila ananassae

Class: Genetic information processing. Proteins placed by automatic annotation (unreviewed entries).

Member: ribonucleoside-diphosphate reductase (EC 1.17.4.1). Genes: Dana\GF14111 (GF14111, B3MPR4)
  a 2'-deoxyribonucleoside 5'-diphosphate + [thioredoxin]-disulfide + H2O = a ribonucleoside 5'-diphosphate + [thioredoxin]-dithiol [RHEA:23252]
